# Monobactam biosynthesis - Candidatus Methanospirare jalkutatii
KEGG pathway mjk00261
Organism: Candidatus Methanospirare jalkutatii (Prokaryotes > Archaea > Methanobacteriota > Methanospirare)
Projected from a reference pathway through KEGG orthologs, so not all of it need apply to this organism.
Only part of this genome's gene assignments is listed here.
Class: Metabolism > Biosynthesis of other secondary metabolites

## Reactions
Pyruvate + L-Aspartate 4-semialdehyde => (2S,4S)-4-Hydroxy-2,3,4,5-tetrahydrodipicolinate. L-Aspartate 4-semialdehyde + Pyruvate <=> (2S,4S)-4-Hydroxy-2,3,4,5-tetrahydrodipicolinate + H2O (R10147, EC 4.3.3.7). Catalysed by 4-hydroxy-tetrahydrodipicolinate synthase: dapA (N2V74_00615), dapA (N2V74_05245).
